Galactose metabolism in Phycicoccus jejuensis NRRL B 24460
Subsystem of EMBL GEMs Phycicoccus jejuensis NRRL B 24460, a genome-scale metabolic model of Phycicoccus jejuensis NRRL B 24460. It holds 4 reactions and 2 genes.
The model file names no subsystems; reactions are grouped by the subsystem or pathway that their identifiers have in BiGG, VMH, KEGG or MetaCyc, so a group may be only a fragment of its pathway.

1. Galactose 1 phosphate uridylyltransferase (GALT), EC 2.7.7.64
   Alpha-D-Galactose 1-phosphate + H+ + UTP <-> Diphosphate + UDPgalactose  (cytosol)
   Genes: WP_030526506.1

2. Raffinose galactohydrolase (RAFGH), EC 3.2.1.22
   H2O + Raffinose -> D-Galactose + Sucrose  (cytosol)
   Genes: WP_030526512.1

3. Beta-glucuronidase (tryptophanyl) (GLCAASE3)
   H2O + Tryptophanyl-beta-D-glucuronide -> D-Glucuronate + H+ + L-Tryptophan  (cytosol)

4. Glucuronosyltransferase (tryptophanyl) (GLCURT)
   L-Tryptophan + UDP-D-glucuronate <-> UDP + Tryptophanyl-beta-D-glucuronide  (cytosol)